Organism: Vulcanibacillus modesticaldus. Proteins placed by automatic annotation (unreviewed entries).

Sub-pathway: N-formimidoyl-L-glutamate from L-histidine
Step 1 of 3: histidine ammonia-lyase (EC 4.3.1.3). Genes: hutH (BHF71_02315, A0A1D2YTQ8)
  L-histidine = trans-urocanate + NH4(+) [RHEA:21232]
Step 2 of 3: urocanate hydratase (EC 4.2.1.49). Genes: hutU (BHF71_02310, A0A1D2YTK6)
  4-imidazolone-5-propanoate = trans-urocanate + H2O [RHEA:13101]
Step 3 of 3: imidazolonepropionase (EC 3.5.2.7). Genes: hutI (BHF71_02305, A0A1D2YTZ2)
  4-imidazolone-5-propanoate + H2O = N-formimidoyl-L-glutamate [RHEA:23660]

Pathway: L-histidine degradation into L-glutamate (amino-acid degradation) in Vulcanibacillus modesticaldus.
